Pathway: Fatty acid biosynthesis - Staphylococcus lloydii
KEGG pathway sllo00061
Organism: Staphylococcus lloydii (Prokaryotes > Bacteria > Bacilli > Staphylococcus)
Projected from a reference pathway through KEGG orthologs, so not all of it need apply to this organism.
Class: Metabolism > Lipid metabolism

[Fatty acid biosynthesis, elongation (module M00083, complete in this genome)]
Step 1: Acetyl-[acyl-carrier protein] + Malonyl-[acyl-carrier protein] => Acetoacetyl-[acp]. Acetyl-[acyl-carrier protein] + Malonyl-[acyl-carrier protein] <=> Acetoacetyl-[acp] + CO2 + Acyl-carrier protein (R04355, EC 2.3.1.179). Catalysed by 3-oxoacyl-[acyl-carrier-protein] synthase II: fabF (ISP08_09040).
Step 2: Acetoacetyl-[acp] <=> (3R)-3-Hydroxybutanoyl-[acyl-carrier protein]. (3R)-3-Hydroxybutanoyl-[acyl-carrier protein] + NADP+ <=> Acetoacetyl-[acp] + NADPH + H+ (R04533, EC 1.1.1.100). Catalysed by 3-oxoacyl-[acyl-carrier protein] reductase: ISP08_01520, ISP08_07705, fabG (ISP08_07955).
Step 3: (3R)-3-Hydroxybutanoyl-[acyl-carrier protein] <=> But-2-enoyl-[acyl-carrier protein]. (3R)-3-Hydroxybutanoyl-[acyl-carrier protein] <=> But-2-enoyl-[acyl-carrier protein] + H2O (R04428, EC 4.2.1.59). Catalysed by 3-hydroxyacyl-[acyl-carrier-protein] dehydratase: fabZ (ISP08_04140).
Step 4: But-2-enoyl-[acyl-carrier protein] <=> Butyryl-[acp]. Butyryl-[acp] + NAD+ <=> But-2-enoyl-[acyl-carrier protein] + NADH + H+ (R04429, EC 1.3.1.9). Catalysed by enoyl-[acyl-carrier protein] reductase I: fabI (ISP08_08925). Alternatively: Butyryl-[acp] + NADP+ <=> But-2-enoyl-[acyl-carrier protein] + NADPH + H+ (R04430, EC 1.3.1.10). Catalysed by enoyl-[acyl-carrier protein] reductase I: fabI.
Step 5: Butyryl-[acp] + Malonyl-[acyl-carrier protein] => 3-Oxohexanoyl-[acp]. Butyryl-[acp] + Malonyl-[acyl-carrier protein] <=> 3-Oxohexanoyl-[acp] + CO2 + Acyl-carrier protein (R04952, EC 2.3.1.179). Catalysed by 3-oxoacyl-[acyl-carrier-protein] synthase II: fabF.
Step 6: 3-Oxohexanoyl-[acp] <=> (3R)-3-Hydroxyhexanoyl-[acyl-carrier protein]. (3R)-3-Hydroxyhexanoyl-[acyl-carrier protein] + NADP+ <=> 3-Oxohexanoyl-[acp] + NADPH + H+ (R04953, EC 1.1.1.100). Catalysed by 3-oxoacyl-[acyl-carrier protein] reductase: ISP08_01520, ISP08_07705, fabG.
Step 7: (3R)-3-Hydroxyhexanoyl-[acyl-carrier protein] <=> trans-Hex-2-enoyl-[acp]. (3R)-3-Hydroxyhexanoyl-[acyl-carrier protein] <=> trans-Hex-2-enoyl-[acp] + H2O (R04954, EC 4.2.1.59). Catalysed by 3-hydroxyacyl-[acyl-carrier-protein] dehydratase: fabZ.
Step 8: trans-Hex-2-enoyl-[acp] <=> Hexanoyl-[acp]. Hexanoyl-[acp] + NAD+ <=> trans-Hex-2-enoyl-[acp] + NADH + H+ (R04955, EC 1.3.1.9). Catalysed by enoyl-[acyl-carrier protein] reductase I: fabI. Alternatively: Hexanoyl-[acp] + NADP+ <=> trans-Hex-2-enoyl-[acp] + NADPH + H+ (R04956, EC 1.3.1.10). Catalysed by enoyl-[acyl-carrier protein] reductase I: fabI.
Step 9: Hexanoyl-[acp] + Malonyl-[acyl-carrier protein] => 3-Oxooctanoyl-[acp]. Hexanoyl-[acp] + Malonyl-[acyl-carrier protein] <=> 3-Oxooctanoyl-[acp] + CO2 + Acyl-carrier protein (R04957, EC 2.3.1.179). Catalysed by 3-oxoacyl-[acyl-carrier-protein] synthase II: fabF.
Step 10: 3-Oxooctanoyl-[acp] <=> (3R)-3-Hydroxyoctanoyl-[acyl-carrier protein]. (3R)-3-Hydroxyoctanoyl-[acyl-carrier protein] + NADP+ <=> 3-Oxooctanoyl-[acp] + NADPH + H+ (R04536, EC 1.1.1.100). Catalysed by 3-oxoacyl-[acyl-carrier protein] reductase: ISP08_01520, ISP08_07705, fabG.
Step 11: (3R)-3-Hydroxyoctanoyl-[acyl-carrier protein] <=> trans-Oct-2-enoyl-[acp]. (3R)-3-Hydroxyoctanoyl-[acyl-carrier protein] <=> trans-Oct-2-enoyl-[acp] + H2O (R04537, EC 4.2.1.59). Catalysed by 3-hydroxyacyl-[acyl-carrier-protein] dehydratase: fabZ.
Step 12: trans-Oct-2-enoyl-[acp] <=> Octanoyl-[acp]. Octanoyl-[acp] + NAD+ <=> trans-Oct-2-enoyl-[acp] + NADH + H+ (R04958, EC 1.3.1.9). Catalysed by enoyl-[acyl-carrier protein] reductase I: fabI. Alternatively: Octanoyl-[acp] + NADP+ <=> trans-Oct-2-enoyl-[acp] + NADPH + H+ (R04959, EC 1.3.1.10). Catalysed by enoyl-[acyl-carrier protein] reductase I: fabI.
Step 13: Octanoyl-[acp] + Malonyl-[acyl-carrier protein] => 3-Oxodecanoyl-[acp]. Octanoyl-[acp] + Malonyl-[acyl-carrier protein] <=> 3-Oxodecanoyl-[acp] + CO2 + Acyl-carrier protein (R04960, EC 2.3.1.179). Catalysed by 3-oxoacyl-[acyl-carrier-protein] synthase II: fabF.
Step 14: 3-Oxodecanoyl-[acp] <=> (3R)-3-Hydroxydecanoyl-[acyl-carrier protein]. (3R)-3-Hydroxydecanoyl-[acyl-carrier protein] + NADP+ <=> 3-Oxodecanoyl-[acp] + NADPH (R04534, EC 1.1.1.100). Catalysed by 3-oxoacyl-[acyl-carrier protein] reductase: ISP08_01520, ISP08_07705, fabG.
Step 15: (3R)-3-Hydroxydecanoyl-[acyl-carrier protein] <=> trans-Dec-2-enoyl-[acp]. (3R)-3-Hydroxydecanoyl-[acyl-carrier protein] <=> trans-Dec-2-enoyl-[acp] + H2O (R04535, EC 4.2.1.59). Catalysed by 3-hydroxyacyl-[acyl-carrier-protein] dehydratase: fabZ.
Step 16: trans-Dec-2-enoyl-[acp] <=> Decanoyl-[acp]. Decanoyl-[acp] + NAD+ <=> trans-Dec-2-enoyl-[acp] + NADH + H+ (R04961, EC 1.3.1.9). Catalysed by enoyl-[acyl-carrier protein] reductase I: fabI. Alternatively: Decanoyl-[acp] + NADP+ <=> trans-Dec-2-enoyl-[acp] + NADPH + H+ (R04962, EC 1.3.1.10). Catalysed by enoyl-[acyl-carrier protein] reductase I: fabI.
Step 17: Decanoyl-[acp] + Malonyl-[acyl-carrier protein] => 3-Oxododecanoyl-[acp]. Decanoyl-[acp] + Malonyl-[acyl-carrier protein] <=> 3-Oxododecanoyl-[acp] + CO2 + Acyl-carrier protein (R04963, EC 2.3.1.179). Catalysed by 3-oxoacyl-[acyl-carrier-protein] synthase II: fabF.
Step 18: 3-Oxododecanoyl-[acp] <=> (3R)-3-Hydroxydodecanoyl-[acyl-carrier protein]. (3R)-3-Hydroxydodecanoyl-[acyl-carrier protein] + NADP+ <=> 3-Oxododecanoyl-[acp] + NADPH + H+ (R04964, EC 1.1.1.100). Catalysed by 3-oxoacyl-[acyl-carrier protein] reductase: ISP08_01520, ISP08_07705, fabG.
Step 19: (3R)-3-Hydroxydodecanoyl-[acyl-carrier protein] <=> trans-Dodec-2-enoyl-[acp]. (3R)-3-Hydroxydodecanoyl-[acyl-carrier protein] <=> trans-Dodec-2-enoyl-[acp] + H2O (R04965, EC 4.2.1.59). Catalysed by 3-hydroxyacyl-[acyl-carrier-protein] dehydratase: fabZ.
Step 20: trans-Dodec-2-enoyl-[acp] <=> Dodecanoyl-[acyl-carrier protein]. Dodecanoyl-[acyl-carrier protein] + NAD+ <=> trans-Dodec-2-enoyl-[acp] + NADH + H+ (R04724, EC 1.3.1.9). Catalysed by enoyl-[acyl-carrier protein] reductase I: fabI. Alternatively: Dodecanoyl-[acyl-carrier protein] + NADP+ <=> trans-Dodec-2-enoyl-[acp] + NADPH + H+ (R04725, EC 1.3.1.10). Catalysed by enoyl-[acyl-carrier protein] reductase I: fabI.
Step 21: Dodecanoyl-[acyl-carrier protein] + Malonyl-[acyl-carrier protein] => 3-Oxotetradecanoyl-[acp]. Dodecanoyl-[acyl-carrier protein] + Malonyl-[acyl-carrier protein] <=> 3-Oxotetradecanoyl-[acp] + CO2 + Acyl-carrier protein (R04726, EC 2.3.1.179). Catalysed by 3-oxoacyl-[acyl-carrier-protein] synthase II: fabF.
Step 22: 3-Oxotetradecanoyl-[acp] <=> (3R)-3-Hydroxytetradecanoyl-[acyl-carrier protein]. (3R)-3-Hydroxytetradecanoyl-[acyl-carrier protein] + NADP+ <=> 3-Oxotetradecanoyl-[acp] + NADPH + H+ (R04566, EC 1.1.1.100). Catalysed by 3-oxoacyl-[acyl-carrier protein] reductase: ISP08_01520, ISP08_07705, fabG.
Step 23: (3R)-3-Hydroxytetradecanoyl-[acyl-carrier protein] <=> trans-Tetradec-2-enoyl-[acp]. (3R)-3-Hydroxytetradecanoyl-[acyl-carrier protein] <=> trans-Tetradec-2-enoyl-[acp] + H2O (R04568, EC 4.2.1.59). Catalysed by 3-hydroxyacyl-[acyl-carrier-protein] dehydratase: fabZ.
Step 24: trans-Tetradec-2-enoyl-[acp] <=> Tetradecanoyl-[acp]. Tetradecanoyl-[acp] + NAD+ <=> trans-Tetradec-2-enoyl-[acp] + NADH + H+ (R04966, EC 1.3.1.9). Catalysed by enoyl-[acyl-carrier protein] reductase I: fabI. Alternatively: Tetradecanoyl-[acp] + NADP+ <=> trans-Tetradec-2-enoyl-[acp] + NADPH + H+ (R04967, EC 1.3.1.10). Catalysed by enoyl-[acyl-carrier protein] reductase I: fabI.
Step 25: Tetradecanoyl-[acp] + Malonyl-[acyl-carrier protein] => 3-Oxohexadecanoyl-[acp]. Tetradecanoyl-[acp] + Malonyl-[acyl-carrier protein] <=> 3-Oxohexadecanoyl-[acp] + CO2 + Acyl-carrier protein (R04968, EC 2.3.1.179). Catalysed by 3-oxoacyl-[acyl-carrier-protein] synthase II: fabF.
Step 26: 3-Oxohexadecanoyl-[acp] <=> (3R)-3-Hydroxypalmitoyl-[acyl-carrier protein]. (3R)-3-Hydroxypalmitoyl-[acyl-carrier protein] + NADP+ <=> 3-Oxohexadecanoyl-[acp] + NADPH + H+ (R04543, EC 1.1.1.100). Catalysed by 3-oxoacyl-[acyl-carrier protein] reductase: ISP08_01520, ISP08_07705, fabG.
Step 27: (3R)-3-Hydroxypalmitoyl-[acyl-carrier protein] <=> trans-Hexadec-2-enoyl-[acp]. (3R)-3-Hydroxypalmitoyl-[acyl-carrier protein] <=> trans-Hexadec-2-enoyl-[acp] + H2O (R04544, EC 4.2.1.59). Catalysed by 3-hydroxyacyl-[acyl-carrier-protein] dehydratase: fabZ.
Step 28: trans-Hexadec-2-enoyl-[acp] <=> Hexadecanoyl-[acp]. Hexadecanoyl-[acp] + NAD+ <=> trans-Hexadec-2-enoyl-[acp] + NADH + H+ (R04969, EC 1.3.1.9). Catalysed by enoyl-[acyl-carrier protein] reductase I: fabI. Alternatively: Hexadecanoyl-[acp] + NADP+ <=> trans-Hexadec-2-enoyl-[acp] + NADPH + H+ (R04970, EC 1.3.1.10). Catalysed by enoyl-[acyl-carrier protein] reductase I: fabI.

[Fatty acid biosynthesis, initiation (module M00082, complete in this genome)]
Step 1: Acetyl-CoA <=> Malonyl-CoA. ATP + Acetyl-CoA + HCO3- <=> ADP + Orthophosphate + Malonyl-CoA (R00742, EC 6.4.1.2). Catalysed by acetyl-CoA carboxylase, biotin carboxylase subunit: ISP08_06225, accC (ISP08_06595); acetyl-CoA carboxylase carboxyl transferase subunit alpha: ISP08_05785; acetyl-CoA carboxylase carboxyl transferase subunit beta: ISP08_05780; acetyl-CoA carboxylase biotin carboxyl carrier protein: ISP08_06220, accB (ISP08_06590).
Step 2: Malonyl-CoA => Malonyl-[acyl-carrier protein]. Malonyl-CoA + Acyl-carrier protein <=> CoA + Malonyl-[acyl-carrier protein] (R01626, EC 2.3.1.39). Catalysed by [acyl-carrier-protein] S-malonyltransferase: fabD (ISP08_07960).
Step 3: From the substrate of step 1: Acetyl-CoA => Acetyl-[acyl-carrier protein]. Reaction R01624. No gene is listed for this step.
Step 4: Acetyl-[acyl-carrier protein] + Malonyl-[acyl-carrier protein] => Acetoacetyl-[acp]. Reaction R04355 (fabF), as in step 1 of module M00083.
  Alternative to steps 3-4: Acetyl-CoA + Malonyl-[acyl-carrier protein] => Acetoacetyl-[acp]. Acetyl-CoA + Malonyl-[acyl-carrier protein] <=> Acetoacetyl-[acp] + CoA + CO2 (R10707, EC 2.3.1.180). Catalysed by 3-oxoacyl-[acyl-carrier-protein] synthase III: ISP08_09045, ISP08_11735.

[Further reactions]
  Hexadecanoic acid => Palmitoyl-CoA. ATP + Hexadecanoic acid + CoA <=> AMP + Palmitoyl-CoA + Diphosphate (R01280, EC 6.2.1.3). Catalysed by long-chain-fatty-acid---CoA ligase: ISP08_01510.
  Acyl-[acyl-carrier protein] + Malonyl-[acyl-carrier protein] => 3-Oxoacyl-[acyl-carrier protein]. Acyl-[acyl-carrier protein] + Malonyl-[acyl-carrier protein] <=> 3-Oxoacyl-[acyl-carrier protein] + CO2 + Acyl-carrier protein (R02768, EC 2.3.1.179). Catalysed by 3-oxoacyl-[acyl-carrier-protein] synthase II: fabF.
  3-Oxoacyl-[acyl-carrier protein] <=> (3R)-3-Hydroxyacyl-[acyl-carrier protein]. (3R)-3-Hydroxyacyl-[acyl-carrier protein] + NADP+ <=> 3-Oxoacyl-[acyl-carrier protein] + NADPH + H+ (R02767, EC 1.1.1.100). Catalysed by 3-oxoacyl-[acyl-carrier protein] reductase: ISP08_01520, ISP08_07705, fabG.
  (3R)-3-Hydroxyacyl-[acyl-carrier protein] <=> trans-2,3-Dehydroacyl-[acyl-carrier protein]. (3R)-3-Hydroxyacyl-[acyl-carrier protein] <=> trans-2,3-Dehydroacyl-[acyl-carrier protein] + H2O (R10208, EC 4.2.1.59). Catalysed by 3-hydroxyacyl-[acyl-carrier-protein] dehydratase: fabZ.
  trans-2,3-Dehydroacyl-[acyl-carrier protein] <=> Acyl-[acyl-carrier protein]. Acyl-[acyl-carrier protein] + NAD+ <=> trans-2,3-Dehydroacyl-[acyl-carrier protein] + NADH + H+ (R01403, EC 1.3.1.9). Catalysed by enoyl-[acyl-carrier protein] reductase I: fabI.
  trans-2,3-Dehydroacyl-[acyl-carrier protein] <=> Acyl-[acyl-carrier protein]. Acyl-[acyl-carrier protein] + NADP+ <=> trans-2,3-Dehydroacyl-[acyl-carrier protein] + NADPH + H+ (R01404, EC 1.3.1.10). Catalysed by enoyl-[acyl-carrier protein] reductase I: fabI.
  Hexadecanoyl-[acp] + Malonyl-[acyl-carrier protein] => 3-Oxostearoyl-[acp]. Hexadecanoyl-[acp] + Malonyl-[acyl-carrier protein] <=> 3-Oxostearoyl-[acp] + Acyl-carrier protein + CO2 (R07762, EC 2.3.1.179). Catalysed by 3-oxoacyl-[acyl-carrier-protein] synthase II: fabF.
  3-Oxostearoyl-[acp] <=> (3R)-3-Hydroxyoctadecanoyl-[acyl-carrier protein]. 3-Oxostearoyl-[acp] + NADPH + H+ <=> (3R)-3-Hydroxyoctadecanoyl-[acyl-carrier protein] + NADP+ (R07763, EC 1.1.1.100). Catalysed by 3-oxoacyl-[acyl-carrier protein] reductase: ISP08_01520, ISP08_07705, fabG.
  (3R)-3-Hydroxyoctadecanoyl-[acyl-carrier protein] <=> (2E)-Octadecenoyl-[acp]. (3R)-3-Hydroxyoctadecanoyl-[acyl-carrier protein] <=> (2E)-Octadecenoyl-[acp] + H2O (R07764, EC 2.3.1.-, 4.2.1.-). Catalysed by 3-hydroxyacyl-[acyl-carrier-protein] dehydratase: fabZ.
  (2E)-Octadecenoyl-[acp] <=> Octadecanoyl-[acyl-carrier protein]. (2E)-Octadecenoyl-[acp] + NADH + H+ <=> Octadecanoyl-[acyl-carrier protein] + NAD+ (R07765, EC 1.3.1.9). Catalysed by enoyl-[acyl-carrier protein] reductase I: fabI.
  Long-chain fatty acid => Long-chain acyl-CoA. ATP + Long-chain fatty acid + CoA <=> AMP + Diphosphate + Long-chain acyl-CoA (R00390, EC 6.2.1.3). Catalysed by long-chain-fatty-acid---CoA ligase: ISP08_01510.

[Other genes on the map]
  ISP08_07950: acyl carrier protein [K02078]

[Compounds on the reference map, across all species]
Acetyl-CoA; Malonyl-CoA; Palmitoyl-CoA; Acyl-[acyl-carrier protein]; Acyl-carrier protein; Hexadecanoic acid; Malonate; Long-chain fatty acid; 3-Oxoacyl-[acyl-carrier protein]; trans-2,3-Dehydroacyl-[acyl-carrier protein]; (9Z)-Octadecenoic acid; Oleoyl-[acyl-carrier protein]; Malonyl-[acyl-carrier protein]; (3R)-3-Hydroxyacyl-[acyl-carrier protein]; Octadecanoic acid; Decanoic acid; Dodecanoic acid; Long-chain acyl-CoA; Acetyl-[acyl-carrier protein]; Octadecanoyl-[acyl-carrier protein]; cis-Dec-3-enoyl-[acp]; But-2-enoyl-[acyl-carrier protein]; (3R)-3-Hydroxybutanoyl-[acyl-carrier protein]; (3R)-3-Hydroxydecanoyl-[acyl-carrier protein]; (3R)-3-Hydroxyoctanoyl-[acyl-carrier protein]; (3R)-3-Hydroxypalmitoyl-[acyl-carrier protein]; (3R)-3-Hydroxytetradecanoyl-[acyl-carrier protein]; Dodecanoyl-[acyl-carrier protein]; Acetoacetyl-[acp]; Butyryl-[acp]; 3-Oxohexanoyl-[acp]; (3R)-3-Hydroxyhexanoyl-[acyl-carrier protein]; trans-Hex-2-enoyl-[acp]; Hexanoyl-[acp]; 3-Oxooctanoyl-[acp]; trans-Oct-2-enoyl-[acp]; Octanoyl-[acp]; 3-Oxodecanoyl-[acp]; trans-Dec-2-enoyl-[acp]; Decanoyl-[acp]; 3-Oxododecanoyl-[acp]; (3R)-3-Hydroxydodecanoyl-[acyl-carrier protein]; trans-Dodec-2-enoyl-[acp]; 3-Oxotetradecanoyl-[acp]; trans-Tetradec-2-enoyl-[acp]; Tetradecanoyl-[acp]; 3-Oxohexadecanoyl-[acp]; trans-Hexadec-2-enoyl-[acp]; Hexadecanoyl-[acp]; Octanoic acid; Tetradecanoic acid; (9Z)-Hexadecenoic acid; 3-Oxostearoyl-[acp]; (3R)-3-Hydroxyoctadecanoyl-[acyl-carrier protein]; (2E)-Octadecenoyl-[acp]; Hexadecenoyl-[acyl-carrier protein]; Long-chain acyl-[acyl-carrier protein]; n-7 Unsaturated acyl-[acyl-carrier protein]

[Modules complete in this genome]
  beta-Oxidation, acyl-CoA synthesis (M00086)
  Fatty acid biosynthesis, initiation (M00082)
  Fatty acid biosynthesis, elongation (M00083)

[Related pathways]
  Citrate cycle (TCA cycle); Fatty acid degradation; Mycolic acid biosynthesis; beta-Alanine metabolism; Glycerolipid metabolism; Glycerophospholipid metabolism; Pyruvate metabolism; Lipoic acid metabolism
